MapMan bin: Solute transport > carrier-mediated transport > IT superfamily > DASS family > di-/tricarboxylate transporter (TDT)
Species: Chenopodium quinoa
Database: MapMan bin assignment (PLAZA 5.0)
Identifier: 24.2.7.1.1
Parent bin: Solute transport > carrier-mediated transport > IT superfamily > DASS family

Genes assigned to this bin (2):
- AUR62021848
- AUR62012806
